A KEGG organism pathway
Organism: Luteibacter pinisoli (Prokaryotes > Bacteria > other Gammaproteobacteria > Luteibacter)
Genes are placed on KEGG's reference pathway by orthology. The organism may not use every step.

## Reaction sequence 1
1) D-Glucose 1-phosphate => dTDP-glucose. dTTP + D-Glucose 1-phosphate <=> Diphosphate + dTDP-glucose (R02328, EC 2.7.7.24). Catalysed by glucose-1-phosphate thymidylyltransferase: rfbA (FIV34_04375).
2) dTDP-glucose => dTDP-4-oxo-6-deoxy-D-glucose. dTDP-glucose <=> dTDP-4-oxo-6-deoxy-D-glucose + H2O (R06513, EC 4.2.1.46). Catalysed by dTDP-glucose 4,6-dehydratase: rfbB (FIV34_04380).
3) dTDP-4-oxo-6-deoxy-D-glucose <=> dTDP-4-dehydro-beta-L-rhamnose (R06514, EC 5.1.3.13). Catalysed by dTDP-4-dehydrorhamnose 3,5-epimerase: rfbC (FIV34_04370).
4) dTDP-4-dehydro-beta-L-rhamnose => dTDP-L-rhamnose. dTDP-L-rhamnose + NADP+ <=> dTDP-4-dehydro-beta-L-rhamnose + NADPH + H+ (R02777, EC 1.1.1.133). Catalysed by dTDP-4-dehydrorhamnose reductase: rfbD (FIV34_04365).

## Reaction sequence 2
1) D-Fructose 6-phosphate => D-Mannose 6-phosphate. D-Mannose 6-phosphate <=> D-Fructose 6-phosphate (R00772, EC 5.3.1.8). Catalysed by mannose-1-phosphate guanylyltransferase / mannose-6-phosphate isomerase: FIV34_04360.
2) D-Mannose 6-phosphate <=> D-Mannose 1-phosphate (R01818, EC 5.4.2.8). Catalysed by phosphomannomutase / phosphoglucomutase: FIV34_04345, FIV34_19740.
3) D-Mannose 1-phosphate <=> GDP-mannose. GTP + D-Mannose 1-phosphate <=> Diphosphate + GDP-mannose (R00885, EC 2.7.7.13). Catalysed by mannose-1-phosphate guanylyltransferase / mannose-6-phosphate isomerase: FIV34_04360.
4) GDP-mannose => GDP-4-dehydro-6-deoxy-D-mannose. GDP-mannose <=> GDP-4-dehydro-6-deoxy-D-mannose + H2O (R00888, EC 4.2.1.47). Catalysed by GDPmannose 4,6-dehydratase: gmd (FIV34_04005).
5) GDP-4-dehydro-6-deoxy-D-mannose => GDP-4-amino-4,6-dideoxy-alpha-D-mannose. GDP-4-amino-4,6-dideoxy-alpha-D-mannose + 2-Oxoglutarate <=> GDP-4-dehydro-6-deoxy-D-mannose + L-Glutamate (R10460, EC 2.6.1.102). Catalysed by perosamine synthetase: FIV34_16140.

## Reaction sequence 3
1) GDP-mannose => GDP-4-dehydro-6-deoxy-D-mannose. Reaction R00888 (gmd), as in step 4 of reaction sequence 2.
2) GDP-4-dehydro-6-deoxy-D-mannose => GDP-6-deoxy-D-talose. GDP-6-deoxy-D-talose + NAD+ <=> GDP-4-dehydro-6-deoxy-D-mannose + NADH + H+ (R03396, EC 1.1.1.135). Catalysed by GDP-6-deoxy-D-talose 4-dehydrogenase: FIV34_04010. Alternatively: GDP-6-deoxy-D-talose + NADP+ <=> GDP-4-dehydro-6-deoxy-D-mannose + NADPH + H+ (R03398, EC 1.1.1.135). Catalysed by GDP-6-deoxy-D-talose 4-dehydrogenase: FIV34_04010.

## Reaction sequence 4 (genes listed for only part of it)
1) UDP-N-acetyl-alpha-D-glucosamine => UDP-N-acetyl-2-amino-2-deoxy-D-glucuronate. UDP-N-acetyl-alpha-D-glucosamine + 2 NAD+ + H2O <=> UDP-N-acetyl-2-amino-2-deoxy-D-glucuronate + 2 NADH + 2 H+ (R00421, EC 1.1.1.136). Catalysed by UDP-N-acetyl-D-glucosamine/UDP-N-acetyl-D-galactosamine dehydrogenase: tviB (FIV34_14890), tviB (FIV34_09255).
2) UDP-N-acetyl-2-amino-2-deoxy-D-glucuronate <=> UDP-N-acetyl-D-galactosaminuronic acid. Reaction R08706. No gene is listed for this step.
3) From the substrate of step 1: UDP-N-acetyl-alpha-D-glucosamine => UDP-N-acetyl-D-galactosamine. Reaction R00418. No gene is listed for this step.
4) UDP-N-acetyl-D-galactosamine => UDP-N-acetyl-D-galactosaminuronic acid. UDP-N-acetyl-D-galactosamine + 2 NAD+ + H2O <=> UDP-N-acetyl-D-galactosaminuronic acid + 2 NADH + 2 H+ (R06894, EC 1.1.1.-). Catalysed by UDP-N-acetyl-D-glucosamine/UDP-N-acetyl-D-galactosamine dehydrogenase: tviB.

## Further reactions
  UDP-glucose => UDP-glucuronate. UDP-glucose + H2O + 2 NAD+ <=> UDP-glucuronate + 2 NADH + 2 H+ (R00286, EC 1.1.1.22). Catalysed by UDPglucose 6-dehydrogenase: FIV34_08430, FIV34_11025.
  CDP-4-dehydro-6-deoxy-D-glucose => CDP-4-dehydro-3,6-dideoxy-D-glucose. CDP-4-dehydro-3,6-dideoxy-D-glucose + NAD+ + H2O <=> CDP-4-dehydro-6-deoxy-D-glucose + NADH + H+ (R03391, EC 1.17.1.1). Catalysed by CDP-4-dehydro-6-deoxyglucose reductase, E3: FIV34_02615.
  CDP-4-dehydro-6-deoxy-D-glucose => CDP-4-dehydro-3,6-dideoxy-D-glucose. CDP-4-dehydro-3,6-dideoxy-D-glucose + NADP+ + H2O <=> CDP-4-dehydro-6-deoxy-D-glucose + NADPH + H+ (R03392, EC 1.17.1.1). Catalysed by CDP-4-dehydro-6-deoxyglucose reductase, E3: FIV34_02615.
  D-Glucose 1-phosphate <=> UDP-glucose. UTP + D-Glucose 1-phosphate <=> Diphosphate + UDP-glucose (R00289, EC 2.7.7.9). Catalysed by UTP--glucose-1-phosphate uridylyltransferase: FIV34_08060.
  N-Acetyl-alpha-D-glucosamine 1-phosphate => UDP-N-acetyl-alpha-D-glucosamine. UTP + N-Acetyl-alpha-D-glucosamine 1-phosphate <=> Diphosphate + UDP-N-acetyl-alpha-D-glucosamine (R00416, EC 2.7.7.23). Catalysed by bifunctional UDP-N-acetylglucosamine pyrophosphorylase / glucosamine-1-phosphate N-acetyltransferase: glmU (FIV34_01545).

## Other genes on the map
  galE (FIV34_09115): UDP-glucose 4-epimerase GalE [K01784; EC 5.1.3.2]
  galE (FIV34_11010): UDP-glucose 4-epimerase GalE [K01784; EC 5.1.3.2]
  FIV34_14885: NAD-dependent epimerase [K08679; EC 5.1.3.6]

## Compounds on the reference map, across all species
UDP-glucose; UDP-N-acetyl-alpha-D-glucosamine; UDP-alpha-D-galactose; D-Fructose 6-phosphate; GDP-mannose; D-Glucose 1-phosphate; CMP-N-acetylneuraminate; UDP-glucuronate; UDP-N-acetyl-D-galactosamine; N-Acetylneuraminate; D-Mannose 6-phosphate; GDP-L-fucose; CDP-glucose; UDP-D-galacturonate; D-Mannose 1-phosphate; N-Acetyl-D-mannosamine; dTDP-4-dehydro-beta-L-rhamnose; dTDP-glucose; UDP-N-acetyl-D-mannosamine; CDP-4-dehydro-6-deoxy-D-glucose; GDP-4-dehydro-6-deoxy-D-mannose; CDP-abequose; UDP-L-iduronate; GDP-6-deoxy-D-talose; GDP-6-deoxy-D-mannose; dTDP-6-deoxy-beta-L-talose; dTDP-L-rhamnose; CDP-3,6-dideoxy-D-glucose; CDP-3,6-dideoxy-D-mannose; UDP-alpha-D-galactofuranose; dTDP-4-amino-4,6-dideoxy-D-glucose; CDP-4-dehydro-3,6-dideoxy-D-glucose; dTDP-4-amino-4,6-dideoxy-D-galactose; N-Acetyl-alpha-D-glucosamine 1-phosphate; UDP-N-acetyl-2-amino-2-deoxy-D-glucuronate; UDP-2-acetamido-4-dehydro-2,6-dideoxyglucose; UDP-2-acetamido-4-amino-2,4,6-trideoxy-alpha-D-glucose; dTDP-4-acetamido-4,6-dideoxy-D-glucose; UDP-N-acetyl-D-mannosaminouronate; dTDP-D-fucose; dTDP-4-oxo-6-deoxy-D-glucose; dTDP-3-oxo-6-deoxy-D-glucose; dTDP-3-amino-3,6-dideoxy-D-glucose; UDP-N-acetyl-D-galactosaminuronic acid; CDP-4-dehydro-3,6-dideoxy-D-glucose epimer; CDP-ascarylose; UDP-2,3-diacetamido-2,3-dideoxy-alpha-D-glucuronate; UDP-2,3-diacetamido-2,3-dideoxy-alpha-D-mannuronate; UDP-2-acetamido-2,6-dideoxy-beta-L-arabino-hexos-4-ulose; dTDP-3-amino-3,6-dideoxy-alpha-D-galactopyranose; dTDP-3-dehydro-6-deoxy-alpha-D-galactopyranose; UDP-4-amino-4,6-dideoxy-N-acetyl-beta-L-altrosamine; UDP-2,4-bis(acetamido)-2,4,6-trideoxy-beta-L-altropyranose; 2,4-Bis(acetamido)-2,4,6-trideoxy-beta-L-altropyranose; Pseudaminic acid; CMP-pseudaminic acid; dTDP-3-acetamido-3,6-dideoxy-alpha-D-galactopyranose; UDP-2-acetamido-3-amino-2,3-dideoxy-alpha-D-glucuronate; UDP-2-acetamido-2-deoxy-alpha-D-ribo-hex-3-uluronate; dTDP-4-acetamido-4,6-dideoxy-alpha-D-galactose; GDP-4-dehydro-3,6-dideoxy-alpha-D-mannose; GDP-beta-L-colitose; GDP-4-amino-4,6-dideoxy-alpha-D-mannose; GDP-4-acetamido-4,6-dideoxy-alpha-D-mannose; dTDP-alpha-D-fucofuranose; UDP-2-acetamido-2,6-dideoxy-beta-L-talose; UDP-2-acetamido-2,6-dideoxy-beta-L-lyxo-4-hexulose; UDP-N-acetyl-beta-L-fucosamine; UDP-2-acetamido-2-deoxy-alpha-D-galacturonamide; UDP-2,3-dideoxy-2-acetamido-3-acetamidino-alpha-D-mannuronic acid; UDP-2-acetamido-4-(D-alanylamino)-2,4,6-trideoxy-alpha-D-glucopyranose; UDP-2-acetamido-4-(D-alanylamino)-2,4,6-trideoxy-alpha-D-mannopyranose; 2-Acetamido-4-(D-alanylamino)-2,4,6-trideoxy-D-mannopyranose; 5-N-Acetyl-7-N-(D-alanyl)-legionaminic acid; CMP-5-N-acetyl-7-N-(D-alanyl)-legionaminic acid; UDP-2,4-diacetamido-2,4,6-trideoxy-beta-L-idose; UDP-2,4-diacetamido-2,4,6-trideoxy-beta-L-gulose; 2,4-Diacetamido-2,4,6-trideoxy-beta-L-gulose; 5,7-Diacetamido-3,5,7,9-tetradeoxy-L-glycero-D-galacto-non-2-ulosonic acid; CMP-5,7-diacetamido-3,5,7,9-tetradeoxy-L-glycero-D-galacto-non-2-ulosonic acid; dTDP-3-acetamido-3,6-dideoxy-alpha-D-glucose; UDP-2-acetamido-2,6-dideoxy-beta-L-mannose; UDP-2-acetamido-2,6-dideoxy-beta-L-glucose; UDP-2-acetamido-2,6-dideoxy-alpha-D-galactose; UDP-2-acetamido-2,6-dideoxy-alpha-D-glucose; UDP-2,6-dideoxy-2-acetamidino-beta-L-galactose; UDP-4-amino-4,6-dideoxy-N-acetyl-beta-L-idosamine; GDP-N-formyl-alpha-D-perosamine; UDP-2-acetamido-4-amino-2,4,6-trideoxy-D-galactose; UDP-2-acetamido-2-deoxy-L-altruronic acid

The pathway described above: O-Antigen nucleotide sugar biosynthesis - Luteibacter pinisoli
KEGG pathway lpy00541
Class: Metabolism > Glycan biosynthesis and metabolism

The O-antigen is a repetitive glycan polymer with a repeat unit of two to six sugar residues, and comprises the outermost and immunogenic domain of the lipopolysaccharide (map00540). Most of the sugar residues are derived from nucleotide sugars and the genes for their biosynthesis seem to be well conserved among Gram-negative bacterial species. They include UDP-sugars synthesized from Glc-1P via UDP-Glc or from GlcNAc-1P via UDP-GlcNAc, GDP-sugars synthesized from Fru-6P via GDP-Man, and dTDP-sugars and CDP-sugars synthesized from Glc-1P via dTDP-Glc and CDP-Glc, respectively. CMP-sugars are also synthesized from UDP-GlcNAc. The O-antigen nucleotide sugar biosynthesis genes often form gene clusters with glycosyltransferase genes and other processing genes such as for translocation and polymerization.

## Modules complete in this genome
  CMP-KDO biosynthesis, ribulose-5P => CMP-KDO (M00063)
  dTDP-L-Rha biosynthesis, Glc-1P => dTDP-L-Rha (M00793)
  GDP-D-Rha4N biosynthesis, Fru-6P => GDP-D-Rha4N (M01006)
  GDP-6-deoxy-Tal biosynthesis, GDP-Man => GDP-6-deoxy-Tal (M01019)

## Related pathways
  Amino sugar and nucleotide sugar metabolism
